Virion - Lassa virus and SFTS virus - Pleuronectes platessa (European plaice)
KEGG pathway pplt03273
Organism: Pleuronectes platessa (European plaice) (Eukaryotes > Animals > Fishes > other Teleostei)
Projected from a reference pathway through KEGG orthologs, so not all of it need apply to this organism.
Class: Genetic Information Processing > Information processing in viruses

Genes:
- dag1 (128442250): dystroglycan 1 [K06265]
- tfr1b (128425837): transferrin receptor [K06503]
- tfr1a (128454047): transferrin receptor [K06503]
- lamp1a (128442579): lysosomal-associated membrane protein 1/2 [K06528]
- lamp1b (128455604): lysosomal-associated membrane protein 1/2 [K06528]
- 128436518: myosin-9 isoform X1 [K10352]
- pcdh7b (128436300): protocadherin delta 1 [K16498]
- pcdh7a (128437384): protocadherin delta 1 [K16498]
- pcdh20 (128438468): protocadherin delta 1 [K16498]
- 128445766: protocadherin delta 1 [K16498]
- 128445811: protocadherin delta 1 [K16498]
- pcdh11 (128446199): protocadherin delta 1 [K16498]
- pcdh20l (128446280): protocadherin delta 1 [K16498]
- pcdh1a (128457126): protocadherin delta 1 [K16498]
